# Nitrotoluene degradation - Trinickia caryophylli
KEGG pathway tcar00633
Organism: Trinickia caryophylli (Prokaryotes > Bacteria > Betaproteobacteria > Trinickia)
The steps and any description are KEGG's general ones. This genome's genes are matched to them by orthology.
Class: Metabolism > Xenobiotics biodegradation and metabolism

[Reactions]
* Trinitrotoluene => 4-Hydroxylamino-2,6-dinitrotoluene. Trinitrotoluene + 2 NADPH + 2 H+ <=> 4-Hydroxylamino-2,6-dinitrotoluene + 2 NADP+ + H2O (R08014, EC 1.-.-.-). Catalysed by nitroreductase / dihydropteridine reductase: nfsB (U0034_09825); N-ethylmaleimide reductase: U0034_00440.
* Trinitrotoluene => 4-Hydroxylamino-2,6-dinitrotoluene. Trinitrotoluene + 2 NADH + 2 H+ <=> 4-Hydroxylamino-2,6-dinitrotoluene + 2 NAD+ + H2O (R08017, EC 1.-.-.-). Catalysed by nitroreductase / dihydropteridine reductase: nfsB; N-ethylmaleimide reductase: U0034_00440.
* Trinitrotoluene => 2-Hydroxylamino-4,6-dinitrotoluene. Trinitrotoluene + 2 NADH + 2 H+ <=> 2-Hydroxylamino-4,6-dinitrotoluene + 2 NAD+ + H2O (R08042, EC 1.-.-.-). Catalysed by nitroreductase / dihydropteridine reductase: nfsB; N-ethylmaleimide reductase: U0034_00440.
